L-tryptophan biosynthesis in Tepidimonas alkaliphilus

Class: Amino-acid biosynthesis. Proteins placed by automatic annotation (unreviewed entries).

Sub-pathway: L-tryptophan from chorismate
Step 1 of 5: anthranilate synthase (EC 4.1.3.27). Genes: trpE (Talka_01591, A0A554W7F3)
  chorismate + L-glutamine = anthranilate + pyruvate + L-glutamate + H(+) [RHEA:21732]
Step 2 of 5: anthranilate phosphoribosyltransferase (EC 2.4.2.18). Genes: trpD (Talka_01594, A0A554W7G0)
  N-(5-phospho-beta-D-ribosyl)anthranilate + diphosphate = 5-phospho-alpha-D-ribose 1-diphosphate + anthranilate [RHEA:11768]
Step 3 of 5: phosphoribosylanthranilate isomerase (EC 5.3.1.24). Genes: trpF (Talka_01982, A0A554W535)
  N-(5-phospho-beta-D-ribosyl)anthranilate = 1-(2-carboxyphenylamino)-1-deoxy-D-ribulose 5-phosphate [RHEA:21540]
Step 4 of 5: indole-3-glycerol-phosphate synthase (EC 4.1.1.48). Genes: trpC (Talka_01595, A0A554W7E2)
  1-(2-carboxyphenylamino)-1-deoxy-D-ribulose 5-phosphate + H(+) = (1S,2R)-1-C-(indol-3-yl)glycerol 3-phosphate + CO2 + H2O [RHEA:23476]
Step 5 of 5: tryptophan synthase (EC 4.2.1.20). Genes: trpB (Talka_01983, A0A554W538), trpA (Talka_01984, A0A554W555)
  (1S,2R)-1-C-(indol-3-yl)glycerol 3-phosphate + L-serine = D-glyceraldehyde 3-phosphate + L-tryptophan + H2O [RHEA:10532]
